Organism: Proteus columbae. Proteins placed by automatic annotation (unreviewed entries).

Sub-pathway: 1-deoxy-D-xylulose 5-phosphate from D-glyceraldehyde 3-phosphate and pyruvate
Step 1 of 1: 1-deoxy-D-xylulose-5-phosphate synthase (EC 2.2.1.7). Genes: dxs (F1325_03390, A0A6I7D5K1)
  D-glyceraldehyde 3-phosphate + pyruvate + H(+) = 1-deoxy-D-xylulose 5-phosphate + CO2 [RHEA:12605]

Pathway: 1-deoxy-D-xylulose 5-phosphate biosynthesis (metabolic intermediate biosynthesis) in Proteus columbae.
